# One carbon pool by folate - Comamonas piscis
KEGG pathway cpis00670
Organism: Comamonas piscis (Prokaryotes > Bacteria > Betaproteobacteria > Comamonas)
The steps and any description are KEGG's general ones. This genome's genes are matched to them by orthology.
Only part of this genome's gene assignments is listed here.
Class: Metabolism > Metabolism of cofactors and vitamins

Reactions
5,10-Methylenetetrahydrofolate <=> 5,10-Methenyltetrahydrofolate. 5,10-Methylenetetrahydrofolate + NADP+ <=> 5,10-Methenyltetrahydrofolate + NADPH (R01220, EC 1.5.1.5). Catalysed by methylenetetrahydrofolate dehydrogenase (NADP+) / methenyltetrahydrofolate cyclohydrolase: folD (HS961_14040).
5,10-Methenyltetrahydrofolate <=> 10-Formyltetrahydrofolate. 5,10-Methenyltetrahydrofolate + H2O <=> 10-Formyltetrahydrofolate + H+ (R01655, EC 3.5.4.9). Catalysed by methylenetetrahydrofolate dehydrogenase (NADP+) / methenyltetrahydrofolate cyclohydrolase: folD.
Tetrahydrofolate <=> 5,10-Methylenetetrahydrofolate. [Protein]-S8-aminomethyldihydrolipoyllysine + Tetrahydrofolate <=> Dihydrolipoylprotein + 5,10-Methylenetetrahydrofolate + Ammonia (R04125, EC 2.1.2.10). Catalysed by glycine cleavage system T protein (aminomethyltransferase): gcvT (HS961_16040).
5,10-Methylenetetrahydrofolate => 5-Methyltetrahydrofolate. 5-Methyltetrahydrofolate + NAD+ <=> 5,10-Methylenetetrahydrofolate + NADH + H+ (R07168, EC 1.5.1.54). Catalysed by methylenetetrahydrofolate reductase (NADH): metF (HS961_05730).
5,10-Methenyltetrahydrofolate => Folinic acid. Folinic acid <=> 5,10-Methenyltetrahydrofolate + H2O (R02300, EC 2.1.2.10). Catalysed by glycine cleavage system T protein (aminomethyltransferase): gcvT.
10-Formyltetrahydrofolate => Tetrahydrofolate. 10-Formyltetrahydrofolate + H2O <=> Formate + Tetrahydrofolate (R00944, EC 3.5.1.10). Catalysed by formyltetrahydrofolate deformylase: purU (HS961_04400).
10-Formyltetrahydrofolate <=> Tetrahydrofolate. 10-Formyltetrahydrofolate + 1-(5'-Phosphoribosyl)-5-amino-4-imidazolecarboxamide <=> Tetrahydrofolate + 1-(5'-Phosphoribosyl)-5-formamido-4-imidazolecarboxamide (R04560, EC 2.1.2.3). Catalysed by phosphoribosylaminoimidazolecarboxamide formyltransferase / IMP cyclohydrolase: purH (HS961_06825).

Other genes on the map
gcvP (HS961_16050): glycine cleavage system P protein (glycine dehydrogenase) [K00281; EC 1.4.4.2]
lpdA (HS961_13300): dihydrolipoyl dehydrogenase [K00382; EC 1.8.1.4]
lpdA (HS961_14015): dihydrolipoyl dehydrogenase [K00382; EC 1.8.1.4]
gcvH (HS961_16045): glycine cleavage system H protein [K02437]

Modules complete in this genome
Glycine cleavage system (M00621)
